NAD(+) biosynthesis in Providencia rustigianii DSM 4541

Class: Cofactor biosynthesis. Proteins placed by automatic annotation (unreviewed entries).

Sub-pathway: iminoaspartate from L-aspartate (oxidase route)
Step 1 of 1: L-aspartate oxidase (EC 1.4.3.16). Genes: nadB (PROVRUST_06784, D1P3B4)
  L-aspartate + O2 = iminosuccinate + H2O2 [RHEA:25876]

Sub-pathway: nicotinate D-ribonucleotide from nicotinate
Step 1 of 1: nicotinate phosphoribosyltransferase (EC 6.3.4.21). Genes: pncB (PROVRUST_05499, D1NZZ0)
  5-phospho-alpha-D-ribose 1-diphosphate + nicotinate + ATP + H2O = nicotinate beta-D-ribonucleotide + ADP + phosphate + diphosphate [RHEA:36163]

Sub-pathway: quinolinate from iminoaspartate
Step 1 of 1: quinolinate synthase (EC 2.5.1.72). Genes: nadA (PROVRUST_04659, D1NXN0)
  iminosuccinate + dihydroxyacetone phosphate = quinolinate + phosphate + 2 H2O + H(+) [RHEA:25888]

Sub-pathway: nicotinate D-ribonucleotide from quinolinate
Step 1 of 1: nicotinate-nucleotide diphosphorylase (carboxylating) (EC 2.4.2.19). Genes: nadC (PROVRUST_06968, D1P417)
  nicotinate beta-D-ribonucleotide + CO2 + diphosphate = quinolinate + 5-phospho-alpha-D-ribose 1-diphosphate + 2 H(+) [RHEA:12733]

Sub-pathway: deamido-NAD(+) from nicotinate D-ribonucleotide
Step 1 of 1: nicotinate-nucleotide adenylyltransferase (EC 2.7.7.18). Genes: nadD (PROVRUST_04736, D1NXU7)
  nicotinate beta-D-ribonucleotide + ATP + H(+) = deamido-NAD(+) + diphosphate [RHEA:22860]

Sub-pathway: NAD(+) from deamido-NAD(+) (L-Gln route)
Step 1 of 1: NAD(+) synthase (glutamine-hydrolyzing) (EC 6.3.5.1). Genes: nadE (PROVRUST_06687, D1P3T1)
  deamido-NAD(+) + L-glutamine + ATP + H2O = L-glutamate + AMP + diphosphate + NAD(+) + H(+) [RHEA:24384]
